Valine, leucine and isoleucine degradation - Methylophilus sp. TWE2
KEGG pathway meu00280
Organism: Methylophilus sp. TWE2 (Prokaryotes > Bacteria > Betaproteobacteria > Methylophilus)
Derived from the reference map by orthology, which does not show that the pathway is active here.
Class: Metabolism > Amino acid metabolism

Reactions
L-Leucine <=> 4-Methyl-2-oxopentanoate. L-Leucine + 2-Oxoglutarate <=> 4-Methyl-2-oxopentanoate + L-Glutamate (R01090, EC 2.6.1.42). Catalysed by branched-chain amino acid aminotransferase: ACJ67_11835.
Enzyme N6-(dihydrolipoyl)lysine => Enzyme N6-(lipoyl)lysine. Enzyme N6-(dihydrolipoyl)lysine + NAD+ <=> Enzyme N6-(lipoyl)lysine + NADH + H+ (R07618, EC 1.8.1.4). Catalysed by dihydrolipoyl dehydrogenase: ACJ67_09785.
L-Valine <=> 3-Methyl-2-oxobutanoic acid. L-Valine + 2-Oxoglutarate <=> 3-Methyl-2-oxobutanoic acid + L-Glutamate (R01214, EC 2.6.1.42). Catalysed by branched-chain amino acid aminotransferase: ACJ67_11835.
L-Isoleucine <=> (S)-3-Methyl-2-oxopentanoic acid. L-Isoleucine + 2-Oxoglutarate <=> (S)-3-Methyl-2-oxopentanoic acid + L-Glutamate (R02199, EC 2.6.1.42). Catalysed by branched-chain amino acid aminotransferase: ACJ67_11835.
